Chlorocyclohexane and chlorobenzene degradation in Xenopus laevis
Subsystem of Path2Models BMID000000140919, a genome-scale metabolic model of Xenopus laevis. It holds 2 reactions and 1 gene.
The model assigns no subsystems; reactions are grouped by the KEGG pathway of their KEGG reaction, so a group may be only a fragment of its pathway. Arrows are two-way because the pipeline did not curate directions.

1. 4-carboxymethylenebut-2-en-4-olide lactonohydrolase, EC 3.1.1.45
   H2O + 2,5-dichloro-trans-dienelactone ⇌ H(+) + 2,5-dichloro-4-oxohex-2-enedioate(2-)  (intracellular)
   Genes: cmbl.L

2. R05511, EC 3.1.1.45
   H2O + cis-2-chloro-4-carboxylatomethylenebut-2-en-1,4-olide ⇌ H(+) + 2-chloromaleylacetate  (intracellular)
   Genes: cmbl.L